Organism: Haloactinopolyspora alba. Proteins placed by automatic annotation (unreviewed entries).

Sub-pathway: AMP from ADP
Step 1 of 1: adenylate kinase (EC 2.7.4.3). Genes: adk (CLV30_11844, A0A2P8DPL7)
  AMP + ATP = 2 ADP [RHEA:12973]

Sub-pathway: AMP from adenine
Step 1 of 1: adenine phosphoribosyltransferase (EC 2.4.2.7). Genes: apt (CLV30_12416, A0A2P8DI83)
  AMP + diphosphate = 5-phospho-alpha-D-ribose 1-diphosphate + adenine [RHEA:16609]

Pathway: AMP biosynthesis via salvage pathway (purine metabolism) in Haloactinopolyspora alba.
